Organism: Pasteurella testudinis DSM 23072. Proteins placed by automatic annotation (unreviewed entries).

Sub-pathway: (S)-dihydroorotate from bicarbonate
Step 1 of 3: carbamoyl-phosphate synthase (glutamine-hydrolyzing) (EC 6.3.5.5); glutaminase (EC 3.5.1.2). Genes: carA (SAMN05660772_01901, A0A1W1UKR0)
  hydrogencarbonate + L-glutamine + 2 ATP + H2O = carbamoyl phosphate + L-glutamate + 2 ADP + phosphate + 2 H(+) [RHEA:18633]
  L-glutamine + H2O = L-glutamate + NH4(+) [RHEA:15889]
Step 1 of 3: carbamoyl-phosphate synthase (glutamine-hydrolyzing) (EC 6.3.5.5); carbamoyl-phosphate synthase (ammonia) (EC 6.3.4.16). Genes: carB (SAMN05660772_01904, A0A1W1ULH4)
  hydrogencarbonate + L-glutamine + 2 ATP + H2O = carbamoyl phosphate + L-glutamate + 2 ADP + phosphate + 2 H(+) [RHEA:18633]
  hydrogencarbonate + NH4(+) + 2 ATP = carbamoyl phosphate + 2 ADP + phosphate + 2 H(+) [RHEA:18029]

Sub-pathway: orotate from (S)-dihydroorotate (quinone route)
Step 1 of 1: dihydroorotate dehydrogenase (quinone) (EC 1.3.5.2). Genes: pyrD (SAMN05660772_01817, A0A1W1UKG4)
  (S)-dihydroorotate + a quinone = orotate + a quinol [RHEA:30187]

Sub-pathway: UMP from orotate
Step 1 of 2: orotate phosphoribosyltransferase (EC 2.4.2.10). Genes: pyrE (SAMN05660772_02215, A0A1W1UQ70)
  orotidine 5'-phosphate + diphosphate = orotate + 5-phospho-alpha-D-ribose 1-diphosphate [RHEA:10380]
Step 2 of 2: orotidine-5'-phosphate decarboxylase (EC 4.1.1.23). Genes: pyrF (SAMN05660772_01753, A0A1W1UIU8)
  orotidine 5'-phosphate + H(+) = UMP + CO2 [RHEA:11596]

Pathway: UMP biosynthesis via de novo pathway (pyrimidine metabolism) in Pasteurella testudinis DSM 23072.
